A KEGG organism pathway
Organism: Pseudomonas palleroniana (Prokaryotes > Bacteria > other Gammaproteobacteria > Pseudomonas)
The steps and any description are KEGG's general ones. This genome's genes are matched to them by orthology.

[Interactions and regulation (reference wiring, genes placed by orthology)]
* LDL65_01635 [cheA]/LDL65_02240 [cheA] activates LDL65_01625 [cheY]/LDL65_02250 [cheY], LDL65_01660 [cheB]/LDL65_02235 [cheB]/LDL65_25805 [cheB] and LDL65_02180 [cheV]/LDL65_04100 [cheV]/LDL65_16115 [cheV] by phosphorylation.
* LDL65_01660 [cheB]/LDL65_02235 [cheB]/LDL65_25805 [cheB] activates and inhibits LDL65_00530 [mcp] group (LDL65_00530 [mcp], LDL65_01620 [mcp], LDL65_01640 [mcp], LDL65_02895 [mcp], LDL65_04400 [mcp], LDL65_04445 [mcp], LDL65_05245 [mcp], LDL65_05415 [mcp], LDL65_06415 [mcp], LDL65_10250 [mcp], LDL65_11750 [mcp], LDL65_13125 [mcp], LDL65_13130 [mcp], LDL65_13505 [mcp], LDL65_14335 [mcp], LDL65_14765 [mcp], LDL65_15875 [mcp], LDL65_17795 [mcp], LDL65_18245 [mcp], LDL65_20330 [mcp], LDL65_20970 [mcp], LDL65_20980 [mcp], LDL65_22065 [mcp], LDL65_22350 [mcp], LDL65_22750 [mcp], LDL65_23240 [mcp], LDL65_23755 [mcp], LDL65_23970 [mcp], LDL65_24365 [mcp], LDL65_25080 [mcp], LDL65_25395 [mcp], LDL65_25530 [mcp], LDL65_25665 [mcp], LDL65_26320 [mcp], LDL65_26490 [mcp], LDL65_27395 [mcp]) and LDL65_02915 [aer]/LDL65_24360 [aer] by demethylation.
* LDL65_02915 [aer]/LDL65_24360 [aer] activates the complex of LDL65_01645 [cheW]/LDL65_02210 [cheW]/LDL65_02215 [cheW] + LDL65_01635 [cheA]/LDL65_02240 [cheA].
* LDL65_00530 [mcp] group activates the complex of LDL65_01645 [cheW]/LDL65_02210 [cheW]/LDL65_02215 [cheW] + LDL65_01635 [cheA]/LDL65_02240 [cheA].
* LDL65_01625 [cheY]/LDL65_02250 [cheY] acts indirectly on the complex of fliN + fliM + fliG.
* The complex of fliN + fliM + fliG acts indirectly on the complex of motA/LDL65_02230 [motA] + motD/motB.
* cheD activates LDL65_00530 [mcp] group and LDL65_02915 [aer]/LDL65_24360 [aer].
* cheR/LDL65_01650 [cheR]/LDL65_25810 [cheR] activates and inhibits LDL65_00530 [mcp] group and LDL65_02915 [aer]/LDL65_24360 [aer] by methylation.
* LDL65_02245 [cheZ] inhibits LDL65_01625 [cheY]/LDL65_02250 [cheY] by dephosphorylation.
* fliN inhibits LDL65_01625 [cheY]/LDL65_02250 [cheY] by dephosphorylation.
* D-Ribose activates LDL65_01135 [rbsB]/LDL65_25355 [rbsB].
* Dipeptide activates LDL65_10365 [dppA] group (LDL65_10365 [dppA], LDL65_15440 [dppA], LDL65_15450 [dppA], LDL65_15455 [dppA], LDL65_15460 [dppA]).

[Genes]
* LDL65_00530: methyl-accepting chemotaxis protein [K03406]
* LDL65_01620: methyl-accepting chemotaxis protein [K03406]
* LDL65_01640: methyl-accepting chemotaxis protein [K03406]
* LDL65_02895: methyl-accepting chemotaxis protein [K03406]
* LDL65_04400: PAS domain-containing methyl-accepting chemotaxis protein [K03406]
* LDL65_04445: methyl-accepting chemotaxis protein [K03406]
* LDL65_05245: methyl-accepting chemotaxis protein [K03406]
* LDL65_05415: methyl-accepting chemotaxis protein [K03406]
* LDL65_06415: methyl-accepting chemotaxis protein [K03406]
* LDL65_10250: methyl-accepting chemotaxis protein [K03406]
* LDL65_11750: methyl-accepting chemotaxis protein [K03406]
* LDL65_13125: methyl-accepting chemotaxis protein [K03406]
* LDL65_13130: methyl-accepting chemotaxis protein [K03406]
* LDL65_13505: methyl-accepting chemotaxis protein [K03406]
* LDL65_14335: methyl-accepting chemotaxis protein [K03406]
* LDL65_14765: PAS domain-containing methyl-accepting chemotaxis protein [K03406]
* LDL65_15875: methyl-accepting chemotaxis protein [K03406]
* LDL65_17795: methyl-accepting chemotaxis protein [K03406]
* LDL65_18245: methyl-accepting chemotaxis protein [K03406]
* LDL65_20330: methyl-accepting chemotaxis protein [K03406]
* LDL65_20970: methyl-accepting chemotaxis protein [K03406]
* LDL65_20980: methyl-accepting chemotaxis protein [K03406]
* LDL65_22065: methyl-accepting chemotaxis protein [K03406]
* LDL65_22350: methyl-accepting chemotaxis protein [K03406]
* LDL65_22750: methyl-accepting chemotaxis protein [K03406]
* LDL65_23240: methyl-accepting chemotaxis protein [K03406]
* LDL65_23755: methyl-accepting chemotaxis protein [K03406]
* LDL65_23970: methyl-accepting chemotaxis protein [K03406]
* LDL65_24365: methyl-accepting chemotaxis protein [K03406]
* LDL65_25080: methyl-accepting chemotaxis protein [K03406]
* LDL65_25395: PAS domain-containing methyl-accepting chemotaxis protein [K03406]
* LDL65_25530: methyl-accepting chemotaxis protein [K03406]
* LDL65_25665: methyl-accepting chemotaxis protein [K03406]
* LDL65_26320: methyl-accepting chemotaxis protein [K03406]
* LDL65_26490: methyl-accepting chemotaxis protein [K03406]
* LDL65_27395: methyl-accepting chemotaxis protein [K03406]
* LDL65_02915: methyl-accepting chemotaxis protein [K03776]
* LDL65_24360: methyl-accepting chemotaxis protein [K03776]
* LDL65_01135: sugar ABC transporter substrate-binding protein [K10439]
* LDL65_25355: ABC transporter substrate-binding protein [K10439]
* LDL65_10365: ABC transporter substrate-binding protein [K12368]
* LDL65_15440: ABC transporter substrate-binding protein [K12368]
* LDL65_15450: ABC transporter substrate-binding protein [K12368]
* LDL65_15455: ABC transporter substrate-binding protein [K12368]
* LDL65_15460: ABC transporter substrate-binding protein [K12368]
* LDL65_01635: chemotaxis protein CheA [K03407; EC 2.7.13.3]
* LDL65_02240: chemotaxis protein CheA [K03407; EC 2.7.13.3]
* LDL65_01645: chemotaxis protein CheW [K03408]
* LDL65_02210: chemotaxis protein CheW [K03408]
* LDL65_02215: chemotaxis protein CheW [K03408]
* LDL65_01625: response regulator [K03413]
* LDL65_02250: chemotaxis response regulator CheY [K03413]
* LDL65_02245: protein phosphatase CheZ [K03414]
* LDL65_01660: chemotaxis response regulator protein-glutamate methylesterase [K03412; EC 3.1.1.61, 3.5.1.44]
* LDL65_02235: chemotaxis response regulator protein-glutamate methylesterase [K03412; EC 3.1.1.61, 3.5.1.44]
* LDL65_25805: chemotaxis protein CheB [K03412; EC 3.1.1.61, 3.5.1.44]
* LDL65_02180: chemotaxis protein CheV [K03415]
* LDL65_04100: chemotaxis protein CheV [K03415]
* LDL65_16115: chemotaxis protein [K03415]
* cheD (LDL65_01655): chemoreceptor glutamine deamidase CheD [K03411; EC 3.5.1.44]
* LDL65_01650: protein-glutamate O-methyltransferase CheR [K00575; EC 2.1.1.80]
* cheR (LDL65_04095): protein-glutamate O-methyltransferase CheR [K00575; EC 2.1.1.80]
* LDL65_25810: protein-glutamate O-methyltransferase CheR [K00575; EC 2.1.1.80]
* fliG (LDL65_02360): flagellar motor switch protein FliG [K02410]
* fliM (LDL65_02315): flagellar motor switch protein FliM [K02416]
* fliN (LDL65_02310): flagellar motor switch protein FliN [K02417]
* LDL65_02230: flagellar motor protein [K02556]
* motA (LDL65_13795): flagellar motor stator protein MotA [K02556]
* motD (LDL65_02225): flagellar motor protein MotD [K02557]
* motB (LDL65_13800): flagellar motor protein MotB [K02557]

This pathway is Bacterial chemotaxis - Pseudomonas palleroniana.
KEGG pathway ppae02030
Class: Cellular Processes > Cell motility
